Peptidoglycan recycling in Martinezella miluonensis

Class: Cell wall biogenesis. Proteins placed by automatic annotation (unreviewed entries).

Member: anhydro-N-acetylmuramic acid kinase (EC 2.7.1.170). Genes: anmK (GA0061102_101171, A0A1C3VCV7)
  1,6-anhydro-N-acetyl-beta-muramate + ATP + H2O = N-acetyl-D-muramate 6-phosphate + ADP + H(+) [RHEA:24952]
Member: N-acetylmuramic acid 6-phosphate etherase (EC 4.2.1.126). Genes: murQ (GA0061102_101177, A0A1C3VCP0)
  N-acetyl-D-muramate 6-phosphate + H2O = N-acetyl-D-glucosamine 6-phosphate + (R)-lactate [RHEA:26410]
